1-deoxy-D-xylulose 5-phosphate biosynthesis in Giesbergeria anulus

Class: Metabolic intermediate biosynthesis. Proteins placed by automatic annotation (unreviewed entries).

Sub-pathway: 1-deoxy-D-xylulose 5-phosphate from D-glyceraldehyde 3-phosphate and pyruvate
Step 1 of 1: 1-deoxy-D-xylulose-5-phosphate synthase (EC 2.2.1.7). Genes: dxs (SAMN02982919_02381, A0A1H9P7R6)
  D-glyceraldehyde 3-phosphate + pyruvate + H(+) = 1-deoxy-D-xylulose 5-phosphate + CO2 [RHEA:12605]
